Organism: Herbiconiux ginsengi. Proteins placed by automatic annotation (unreviewed entries).

Sub-pathway: L-threonine from L-aspartate
Step 1 of 5: aspartate kinase (EC 2.7.2.4). Genes: SAMN05216554_4350 (A0A1H3TM56)
  L-aspartate + ATP = 4-phospho-L-aspartate + ADP [RHEA:23776]
Step 2 of 5: aspartate-semialdehyde dehydrogenase (EC 1.2.1.11). Genes: asd (SAMN05216554_4351, A0A1H3TNC9)
  L-aspartate 4-semialdehyde + phosphate + NADP(+) = 4-phospho-L-aspartate + NADPH + H(+) [RHEA:24284]
Step 3 of 5: homoserine dehydrogenase (EC 1.1.1.3). Genes: SAMN05216554_2277 (A0A1H3Q2J4)
  L-homoserine + NAD(+) = L-aspartate 4-semialdehyde + NADH + H(+) [RHEA:15757]
  L-homoserine + NADP(+) = L-aspartate 4-semialdehyde + NADPH + H(+) [RHEA:15761]
Step 4 of 5: homoserine kinase (EC 2.7.1.39). Genes: thrB (SAMN05216554_2275, A0A1H3Q2S8)
  L-homoserine + ATP = O-phospho-L-homoserine + ADP + H(+) [RHEA:13985]
Step 5 of 5: threonine synthase (EC 4.2.3.1). Genes: SAMN05216554_2276 (A0A1H3Q386)
  O-phospho-L-homoserine + H2O = L-threonine + phosphate [RHEA:10840]

Pathway: L-threonine biosynthesis (amino-acid biosynthesis) in Herbiconiux ginsengi.
